Organism: Promerops cafer. Proteins placed by automatic annotation (unreviewed entries).

Member: tRNA(Phe) 7-[(3-amino-3-carboxypropyl)-4-demethylwyosine(37)-N(4)]-methyltransferase (EC 2.1.1.282). Genes: Tyw3 (PROCAF_R03854, A0A7K6Y4G0)
  4-demethyl-7-[(3S)-3-amino-3-carboxypropyl]wyosine(37) in tRNA(Phe) + S-adenosyl-L-methionine = 7-[(3S)-3-amino-3-carboxypropyl]wyosine(37) in tRNA(Phe) + S-adenosyl-L-homocysteine + H(+) [RHEA:36635]
Member: tRNA(Phe) [7-(3-amino-3-carboxypropyl)wyosine(37)-O]-methyltransferase (EC 2.1.1.290); tRNA(Phe) {7-[3-amino-3-(methoxycarbonyl)propyl]wyosine(37)-N}-methoxycarbonyltransferase (EC 2.3.1.231). Genes: Lcmt2 (PROCAF_R05918, A0A7K6XJ43)
  7-[(3S)-3-amino-3-carboxypropyl]wyosine(37) in tRNA(Phe) + S-adenosyl-L-methionine = 7-[(3S)-(3-amino-3-methoxycarbonyl)propyl]wyosine(37) in tRNA(Phe) + S-adenosyl-L-homocysteine [RHEA:36903]
  7-[(3S)-(3-amino-3-methoxycarbonyl)propyl]wyosine(37) in tRNA(Phe) + S-adenosyl-L-methionine + CO2 = wybutosine(37) in tRNA(Phe) + S-adenosyl-L-homocysteine + 2 H(+) [RHEA:37119]

Pathway: wybutosine-tRNA(Phe) biosynthesis (trna modification) in Promerops cafer.
